Organism: Bifidobacterium canis. Proteins placed by automatic annotation (unreviewed entries).

Member: glucosamine-1-phosphate N-acetyltransferase (EC 2.3.1.157); UDP-N-acetylglucosamine diphosphorylase (EC 2.7.7.23). Genes: glmU (GSD1FS_1594, A0A7K1J6P3)
  alpha-D-glucosamine 1-phosphate + acetyl-CoA = N-acetyl-alpha-D-glucosamine 1-phosphate + CoA + H(+) [RHEA:13725]
  N-acetyl-alpha-D-glucosamine 1-phosphate + UTP + H(+) = UDP-N-acetyl-alpha-D-glucosamine + diphosphate [RHEA:13509]

Pathway: LPS lipid A biosynthesis (bacterial outer membrane biogenesis) in Bifidobacterium canis.
